Organism: Cylindrospermum stagnale PCC 7417, genome GCF_000317535.1 (Cyanobacteriota); 10 of 11 orthologous groups of one pathway present.

- IlvA, Threonine deaminase (COG1171; EC 4.3.1.19): CYLST_RS07560 (WP_015207116.1, 503 aa), CYLST_RS13745 (WP_015208338.1, 323 aa)
  L-threonine = 2-oxobutanoate + NH4(+)
- IlvB, Acetolactate synthase large subunit (COG0028; EC 2.2.1.6): CYLST_RS01335 (WP_015205905.1, 547 aa), CYLST_RS02330 (WP_015206091.1, 593 aa), CYLST_RS03705 (WP_015206363.1, 630 aa), CYLST_RS36240 (WP_015328431.1, 682 aa)
  2 pyruvate + H(+) = (2S)-2-acetolactate + CO2
- IlvH, Acetolactate synthase small subunit (COG0440; EC 2.2.1.6): CYLST_RS19925 (WP_015209539.1, 172 aa)
  2 pyruvate + H(+) = (2S)-2-acetolactate + CO2
- IlvC, Ketol-acid reductoisomerase (COG0059; EC 1.1.1.86): CYLST_RS20800 (WP_015209718.1, 331 aa)
  (1) (2R)-2,3-dihydroxy-3-methylbutanoate + NADP(+) = (2S)-2-acetolactate + NADPH + H(+). (2) (2R,3R)-2,3-dihydroxy-3-methylpentanoate + NADP(+) = (S)-2-ethyl-2-hydroxy-3-oxobutanoate + NADPH + H(+)
- IlvD, Dihydroxyacid dehydratase (COG0129; EC 4.2.1.9): CYLST_RS08265 (WP_015207259.1, 563 aa)
  (2R)-2,3-dihydroxy-3-methylbutanoate = 3-methyl-2-oxobutanoate + H2O
- LeuA, Isopropylmalate synthase (COG0119; EC 2.3.3.13): CYLST_RS00775 (WP_015205803.1, 534 aa), CYLST_RS01470 (WP_015205931.1, 396 aa), CYLST_RS03775 (WP_015206378.1, 537 aa), CYLST_RS21895 (WP_015209920.1, 551 aa), CYLST_RS25615 (WP_041233901.1, 377 aa), CYLST_RS29260 (WP_015211352.1, 277 aa)
  3-methyl-2-oxobutanoate + acetyl-CoA + H2O = (2S)-2-isopropylmalate + CoA + H(+)
- LeuC, 3-isopropylmalate dehydratase large subunit (COG0065; EC 4.2.1.33): CYLST_RS27390 (WP_015210993.1, 467 aa)
  (2R,3S)-3-isopropylmalate = (2S)-2-isopropylmalate
- LeuD, 3-isopropylmalate dehydratase small subunit (COG0066; EC 4.2.1.33): CYLST_RS27385 (WP_041233299.1, 202 aa)
  (2R,3S)-3-isopropylmalate = (2S)-2-isopropylmalate
- IlvE, Branched-chain amino acid aminotransferase (COG0115; EC 2.6.1.42): CYLST_RS15965 (WP_015208760.1, 267 aa)
  L-leucine + 2-oxoglutarate = 4-methyl-2-oxopentanoate + L-glutamate
- AspB, Alanine aminotransferase (COG0436; EC 2.6.1.2): CYLST_RS00545 (WP_015205752.1, 411 aa), CYLST_RS01390 (WP_015205916.1, 388 aa), CYLST_RS04900 (WP_015206598.1, 406 aa), CYLST_RS16970 (WP_015208954.1, 388 aa), CYLST_RS23305 (WP_041233852.1, 414 aa), CYLST_RS23695 (WP_015210278.1, 392 aa)
  L-alanine + 2-oxoglutarate = pyruvate + L-glutamate
Not found in this genome: TyrB (COG1448)

Pathway or system: Isoleucine, leucine, valine biosynthesis.
